Ligases: forming carbon-oxygen bonds (EC 6.1) in the metabolic network rhea_MYCS2 of Mycolicibacterium smegmatis (strain ATCC 700084 / mc(2)155) (Mycobacterium smegmatis)

- leucine--tRNA ligase: tRNA(Leu) + L-leucine + ATP <=> diphosphate + AMP + L-Leucyl-tRNA(Leu) [generic compartment 1]. Genes: MSMEG_6917. EC 6.1.1.4
- serine--tRNA ligase: tRNA(Ser) + ATP + L-serine <=> L-seryl-tRNA(Ser) + diphosphate + AMP [generic compartment 1]. Genes: MSMEG_6413. EC 6.1.1.11
- alanine--tRNA ligase: tRNA(Ala) + L-alanine + ATP <=> diphosphate + AMP + L-Alanyl-tRNA(Ala) [generic compartment 1]. Genes: MSMEG_3025. EC 6.1.1.7
- proline--tRNA ligase: tRNA(Pro) + L-proline + ATP <=> diphosphate + AMP + L-Prolyl-tRNA(Pro) [generic compartment 1]. Genes: MSMEG_2621. EC 6.1.1.15
- cysteine--tRNA ligase: tRNA(Cys) + ATP + L-cysteine <=> diphosphate + AMP + L-Cysteinyl-tRNA(Cys) [generic compartment 1]. Genes: MSMEG_6074. EC 6.1.1.16
- aspartate--tRNA(Asn) ligase: tRNA(Asx) + L-aspartate + ATP <=> L-aspartyl-tRNA(Asx) + diphosphate + AMP [generic compartment 1]. Genes: MSMEG_3003. EC 6.1.1.23
- arginine--tRNA ligase: tRNA(Arg) + ATP + L-arginine <=> diphosphate + AMP + L-Arginyl-tRNA(Arg) [generic compartment 1]. Genes: MSMEG_4959. EC 6.1.1.19
- lysine--tRNA ligase: L-lysyl-tRNA(Lys) + diphosphate + AMP <=> tRNA(Lys) + L-lysine + ATP [generic compartment 1]. Genes: MSMEG_3796. EC 6.1.1.6
- glutamate--tRNA ligase: tRNA(Glu) + ATP + L-glutamate <=> diphosphate + AMP + L-Glutamyl-tRNA(Glu) [generic compartment 1]. Genes: MSMEG_2383. EC 6.1.1.17
- threonine--tRNA ligase: tRNA(Thr) + ATP + L-threonine <=> diphosphate + AMP + L-Threonyl-tRNA(Thr) [generic compartment 1]. Genes: MSMEG_2931. EC 6.1.1.3
- serine--tRNA ligase: tRNA(Sec) + ATP + L-serine <=> L-seryl-tRNA(Sec) + diphosphate + AMP [generic compartment 1]. Genes: MSMEG_6413. EC 6.1.1.11
